# Two-component system - Glacieibacterium megasporae
KEGG pathway pmea02020
Organism: Glacieibacterium megasporae (Prokaryotes > Bacteria > Alphaproteobacteria > Glacieibacterium)
Genes are placed on KEGG's reference pathway by orthology. The organism may not use every step.
Class: Environmental Information Processing > Signal transduction

## Interactions and regulation (reference wiring, genes placed by orthology)
- Orthophosphate is linked to KTC28_14605 [phoR] (relation type not given).
- KTC28_14605 [phoR] activates phoB by phosphorylation.
- Potassium cation activates KTC28_16190 [kdpD].
- KTC28_16190 [kdpD] activates KTC28_16185 [kdpE] by phosphorylation.
- KTC28_16185 [kdpE] induces expression of kdpA, kdpB and kdpC.
- KTC28_18340 [glnD] activates KTC28_17270 [glnB].
- KTC28_17270 [glnB] activates KTC28_13915 [glnL].
- KTC28_13915 [glnL] activates ntrC by phosphorylation.
- ntrC induces expression of glnA/KTC28_16140 [glnA].
- Nitrogen is linked to KTC28_13915 [glnL] and KTC28_13905 [ntrY] (relation type not given).
- KTC28_13905 [ntrY] activates KTC28_13900 [ntrX] by phosphorylation.
- KTC28_03635 [chvG] activates KTC28_03640 [chvI] by phosphorylation.
- KTC28_14280 [cckA] activates KTC28_09645 [chpT] by phosphorylation.
- KTC28_09645 [chpT] activates KTC28_15095 [ctrA] by phosphorylation.
- KTC28_04060 [regB] activates KTC28_04065 [regA] by phosphorylation.
- KTC28_04065 [regA] induces expression of pufM group (pufM, pufL, KTC28_16995 [pufA], KTC28_17000 [pufB]), puhA, KTC28_15210 [CYC] group (KTC28_15210 [CYC], KTC28_16870 [CYC], KTC28_19725 [CYC], KTC28_21855 [CYC]), petA, KTC28_01140 [CYTB], KTC28_01145 [CYC1], KTC28_19140 [cydA]/KTC28_19770 [cydA]/KTC28_14815 [cydA] and cydB.
- flgM inhibits fliA.

## Genes
- KTC28_14605: ATPase [K07636; EC 2.7.13.3]
- phoB (KTC28_14575): phosphate regulon transcriptional regulator PhoB [K07657]
- pstS (KTC28_17180): phosphate ABC transporter substrate-binding protein PstS [K02040]
- KTC28_10885: phosphate ABC transporter substrate-binding/OmpA family protein [K02040]
- KTC28_14600: substrate-binding domain-containing protein [K02040]
- KTC28_00740: Do family serine endopeptidase [K04771; EC 3.4.21.107]
- KTC28_07660: MdtA/MuxA family multidrug efflux RND transporter periplasmic adaptor subunit [K07799]
- KTC28_07655: efflux RND transporter permease subunit [K07788]
- KTC28_07650: efflux RND transporter permease subunit [K07789]
- fliA (KTC28_09795): RNA polymerase sigma factor FliA [K02405]
- motA (KTC28_09710): flagellar motor stator protein MotA [K02556]
- KTC28_16190: sensor histidine kinase KdpD [K07646; EC 2.7.13.3]
- KTC28_16185: response regulator transcription factor [K07667]
- kdpA (KTC28_16205): potassium-transporting ATPase subunit KdpA [K01546]
- kdpB (KTC28_16200): potassium-transporting ATPase subunit KdpB [K01547; EC 7.2.2.6]
- kdpC (KTC28_16195): potassium-transporting ATPase subunit KdpC [K01548]
- KTC28_17410: COX15/CtaA family protein [K02259; EC 1.17.99.9]
- dnaA (KTC28_08540): chromosomal replication initiator protein DnaA [K02313]
- KTC28_03635: sensor histidine kinase [K14980; EC 2.7.13.3]
- KTC28_03640: response regulator transcription factor [K14981]
- KTC28_09690: CoA ester lyase [K01644; EC 4.1.3.34]
- KTC28_21095: LuxR family transcriptional regulator [K07782]
- KTC28_01505: spore coat U domain-containing protein [K27078]
- KTC28_20665: spore coat U domain-containing protein [K27078]
- KTC28_20645: spore coat U domain-containing protein [K27078]
- KTC28_20650: fimbria/pilus periplasmic chaperone [K07346]
- KTC28_20655: fimbria/pilus outer membrane usher protein [K07347]
- KTC28_09960: Flp family type IVb pilin [K02651]
- KTC28_09965: Flp family type IVb pilin [K02651]
- cpaB (KTC28_09955): Flp pilus assembly protein CpaB [K02279]
- KTC28_09950: type II and III secretion system protein family protein [K02280]
- KTC28_09940: hypothetical protein [K02282]
- KTC28_09935: CpaF family protein [K02283; EC 7.4.2.8]
- KTC28_09930: type II secretion system F family protein [K12510]
- KTC28_09925: type II secretion system F family protein [K12511]
- KTC28_18340: [protein-PII] uridylyltransferase [K00990; EC 2.7.7.59]
- KTC28_17270: P-II family nitrogen regulator [K04751]
- KTC28_13915: two-component sensor histidine kinase [K07708; EC 2.7.13.3]
- ntrC (KTC28_13910): nitrogen regulation protein NR(I) [K07712]
- KTC28_16140: glutamine synthetase family protein [K01915; EC 6.3.1.2]
- glnA (KTC28_17275): type I glutamate--ammonia ligase [K01915; EC 6.3.1.2]
- KTC28_13905: HAMP domain-containing protein [K13598; EC 2.7.13.3]
- KTC28_13900: sigma-54 dependent transcriptional regulator [K13599]
- KTC28_17600: acetyl-CoA C-acetyltransferase [K00626; EC 2.3.1.9]
- KTC28_00645: acetyl-CoA C-acyltransferase [K00626; EC 2.3.1.9]
- KTC28_01745: acetyl-CoA C-acyltransferase [K00626; EC 2.3.1.9]
- KTC28_03125: acetyl-CoA acetyltransferase [K00626; EC 2.3.1.9]
- KTC28_03155: acyl-CoA thiolase [K00626; EC 2.3.1.9]
- KTC28_07185: acetyl-CoA C-acyltransferase [K00626; EC 2.3.1.9]
- KTC28_07365: acetyl-CoA C-acetyltransferase [K00626; EC 2.3.1.9]
- KTC28_09405: acetyl-CoA acetyltransferase [K00626; EC 2.3.1.9]
- KTC28_13215: acetyl-CoA C-acetyltransferase [K00626; EC 2.3.1.9]
- KTC28_12720: dicarboxylate/amino acid:cation symporter [K11103]
- rpoN (KTC28_18285): RNA polymerase factor sigma-54 [K03092]
- KTC28_19925: response regulator [K13924; EC 2.1.1.80, 3.1.1.61]
- KTC28_20275: response regulator [K13924; EC 2.1.1.80, 3.1.1.61]
- KTC28_14280: response regulator [K13587; EC 2.7.13.3]
- KTC28_09645: hypothetical protein [K13588]
- KTC28_15095: response regulator transcription factor [K13584]
- KTC28_15315: sigma-54 dependent transcriptional regulator [K10941]
- KTC28_15080: sigma-54 dependent transcriptional regulator [K10943]
- KTC28_04060: ActS/PrrB/RegB family redox-sensitive histidine kinase [K15011; EC 2.7.13.3]
- KTC28_04065: ActR/PrrA/RegA family redox response regulator transcription factor [K15012]
- pufM (KTC28_16985): photosynthetic reaction center subunit M [K08929]
- pufL (KTC28_16990): photosynthetic reaction center subunit L [K08928]
- KTC28_16995: light-harvesting protein [K08926]
- KTC28_17000: light-harvesting protein [K08927]
- puhA (KTC28_16945): photosynthetic reaction center subunit H [K13991]
- petA (KTC28_01135): ubiquinol-cytochrome c reductase iron-sulfur subunit [K00411; EC 7.1.1.8]
- KTC28_01140: cytochrome b N-terminal domain-containing protein [K00412]
- KTC28_01145: cytochrome c1 [K00413]
- KTC28_15210: cytochrome c family protein [K08738]
- KTC28_16870: cytochrome c family protein [K08738]
- KTC28_19725: c-type cytochrome [K08738]
- KTC28_21855: c-type cytochrome [K08738]
- KTC28_19140: cytochrome ubiquinol oxidase subunit I [K00425; EC 7.1.1.7]
- KTC28_19770: cytochrome ubiquinol oxidase subunit I [K00425; EC 7.1.1.7]
- KTC28_14815: cytochrome ubiquinol oxidase subunit I [K00425; EC 7.1.1.7]
- cydB (KTC28_19135): cytochrome d ubiquinol oxidase subunit II [K00426; EC 7.1.1.7]
- cydB (KTC28_19775): cytochrome d ubiquinol oxidase subunit II [K00426; EC 7.1.1.7]
- cydB (KTC28_14810): cytochrome d ubiquinol oxidase subunit II [K00426; EC 7.1.1.7]
- KTC28_03560: TolC family outer membrane protein [K12340]
- KTC28_15955: TolC family protein [K12340]
- KTC28_16535: TolC family protein [K12340]
- KTC28_07995: polysaccharide export protein [K01991]
- KTC28_13555: polysaccharide export protein [K01991]
- wecB (KTC28_06485): UDP-N-acetylglucosamine 2-epimerase (non-hydrolyzing) [K01791; EC 5.1.3.14]
- KTC28_21415: FecR domain-containing protein [K07165]
- KTC28_21880: FecR domain-containing protein [K07165]
- KTC28_22330: FecR domain-containing protein [K07165]
- flgM (KTC28_09775): flagellar biosynthesis anti-sigma factor FlgM [K02398]
